A KEGG organism pathway
Organism: Marvinbryantia formatexigens (Prokaryotes > Bacteria > Clostridia > Marvinbryantia)
Derived from the reference map by orthology, which does not show that the pathway is active here.
Only part of this genome's gene assignments is listed here.

[Reactions]
L-Selenocystathionine => Selenohomocysteine. L-Selenocystathionine + H2O <=> Selenohomocysteine + Ammonia + Pyruvate (R04941, EC 4.4.1.13). Catalysed by cysteine-S-conjugate beta-lyase: NQ534_04075, NQ534_19870.
L-Selenomethionine => Selenomethionyl-tRNA(Met). ATP + L-Selenomethionine + tRNA(Met) <=> AMP + Diphosphate + Selenomethionyl-tRNA(Met) (R04773, EC 6.1.1.10). Catalysed by methionyl-tRNA synthetase: metG (NQ534_07890).
Selenite => Hydrogen selenide. Hydrogen selenide + 3 NADP+ + 3 H2O <=> Selenite + 3 NADPH + 5 H+ (R03596, EC 1.8.1.9). Catalysed by thioredoxin reductase (NADPH): NQ534_04195, NQ534_04710, trxB (NQ534_06250).
Methylselenic acid => Methaneselenol. 2 NADPH + 2 H+ + Methylselenic acid <=> 2 NADP+ + 2 H2O + Methaneselenol (R09372, EC 1.8.1.9). Catalysed by thioredoxin reductase (NADPH): NQ534_04195, NQ534_04710, trxB.

The pathway described above: Selenocompound metabolism - Marvinbryantia formatexigens
KEGG pathway mfor00450
Class: Metabolism > Metabolism of other amino acids
